MapMan bin: Protein modification > phosphorylation > protein aspartate phosphatase superfamily > FCP phosphatase families > subcluster H/CPL3-4 phosphatase
Species: Solanum lycopersicum
Database: MapMan bin assignment (MapMan store resource 539)
Identifier: 18.4.26.1.6
Parent bin: Protein modification > phosphorylation > protein aspartate phosphatase superfamily > FCP phosphatase families

Genes assigned to this bin (3):
- Solyc12g063050
- Solyc07g005450
- Solyc07g005460
